Organism: Zoysia japonica ssp. nagirizaki
Source: MapMan bin assignment (PLAZA 5.0)

Genes assigned to this bin (2):
- Zjn_sc00065.1.g00850.1.sm.mkhc
- Zjn_sc00105.1.g00770.1.sm.mkhc

MapMan bin: Chromatin organisation > DNA methylation > cytosine methylation reader activities > methylation reader (MBD10-11)
Identifier: 12.5.4.3
Parent bin: Chromatin organisation > DNA methylation > cytosine methylation reader activities
